One subsystem of EMBL GEMs Clostridium saccharolyticum An168, a genome-scale metabolic model of Clostridium saccharolyticum An168: 74 reactions and 52 genes.
The model file names no subsystems; reactions are grouped by the subsystem or pathway that their identifiers have in BiGG, VMH, KEGG or MetaCyc, so a group may be only a fragment of its pathway.

- 2-dodecanoyl-sn-glycerol 3-phosphate [periplasm] -> 2-dodecanoyl-sn-glycerol 3-phosphate [cytosol]. 2-Acyl-sn-glycero-3-phosphatidate (n-C12:0) transporter via facilitated diffusion (periplasm), no gene assigned.
- 2-Acyl-sn-glycero-3-phosphoethanolamine (n-C12:0) [periplasm] -> 2-Acyl-sn-glycero-3-phosphoethanolamine (n-C12:0) [cytosol]. 2-Acyl-sn-glycero-3-phosphoethanolamine (n-C12:0) transporter via facilitated diffusion (periplasm), no gene assigned.
- 2-Acyl-sn-glycero-3-phosphoethanolamine (n-C14:0) [periplasm] -> 2-Acyl-sn-glycero-3-phosphoethanolamine (n-C14:0) [cytosol]. 2-Acyl-sn-glycero-3-phosphoethanolamine (n-C14:0) transporter via facilitated diffusion (periplasm), no gene assigned.
- 2-Acyl-sn-glycero-3-phosphoethanolamine (n-C16:0) [periplasm] -> 2-Acyl-sn-glycero-3-phosphoethanolamine (n-C16:0) [cytosol]. 2-Acyl-sn-glycero-3-phosphoethanolamine (n-C16:0) transporter via facilitated diffusion (periplasm), no gene assigned.
- 2-Acyl-sn-glycero-3-phosphoethanolamine (n-C16:1) [periplasm] -> 2-Acyl-sn-glycero-3-phosphoethanolamine (n-C16:1) [cytosol]. 2-Acyl-sn-glycero-3-phosphoethanolamine (n-C16:1) transporter via facilitated diffusion (periplasm), no gene assigned.
- 2-Acyl-sn-glycero-3-phosphoethanolamine (n-C18:0) [periplasm] -> 2-Acyl-sn-glycero-3-phosphoethanolamine (n-C18:0) [cytosol]. 2-Acyl-sn-glycero-3-phosphoethanolamine (n-C18:0) transporter via facilitated diffusion (periplasm), no gene assigned.
- 2-Acyl-sn-glycero-3-phosphoethanolamine (n-C18:1) [periplasm] -> 2-Acyl-sn-glycero-3-phosphoethanolamine (n-C18:1) [cytosol]. 2-Acyl-sn-glycero-3-phosphoethanolamine (n-C18:1) transporter via facilitated diffusion (periplasm), no gene assigned.
- 2-Acyl-sn-glycero-3-phosphoglycerol (n-C16:0) [periplasm] -> 2-Acyl-sn-glycero-3-phosphoglycerol (n-C16:0) [cytosol]. 2-Acyl-sn-glycero-3-phosphoglycerol (n-C16:0) transporter via facilitated diffusion (periplasm), no gene assigned.
- 2-Acyl-sn-glycero-3-phosphoglycerol (n-C18:1) [periplasm] -> 2-Acyl-sn-glycero-3-phosphoglycerol (n-C18:1) [cytosol]. 2-Acyl-sn-glycero-3-phosphoglycerol (n-C18:1) transporter via facilitated diffusion (periplasm), no gene assigned.
- H+ [periplasm] + 3-Oxoadipate [periplasm] <-> H+ [cytosol] + 3-Oxoadipate [cytosol]. 3OXOADPt LPAREN pp RPAREN, no gene assigned.
- H+ [periplasm] + 4-Hydroxyphenylacetate [periplasm] -> H+ [cytosol] + 4-Hydroxyphenylacetate [cytosol]. 4 hydroxyphenylacetate transport in via proton symport periplasm, encoded by WP_008396465.1.
- Phosphoenolpyruvate [cytosol] + N-Acetyl-D-glucosamine [periplasm] -> N-Acetyl-D-glucosamine 6-phosphate [cytosol] + Pyruvate [cytosol]. N-Acetyl-D-glucosamine transport via PEP:Pyr PTS  (periplasm), encoded by WP_008398382.1 and WP_087384503.1.
- Adenine [periplasm] + H+ [periplasm] <-> Adenine [cytosol] + H+ [cytosol]. Adenine transport via proton symport (reversible) (periplasm), encoded by WP_008395547.1 or WP_008397462.1.
- Adenosine [periplasm] + H+ [periplasm] <-> Adenosine [cytosol] + H+ [cytosol]. Adenosine transport in via proton symport (periplasm), no gene assigned.
- L-Alanine [periplasm] + Sodium [periplasm] -> L-Alanine [cytosol] + Sodium [cytosol]. L-alanine transport in via sodium symport (periplasm), encoded by WP_008398119.1 or WP_087384594.1.
- H+ [periplasm] + Butanol [periplasm] <-> H+ [cytosol] + Butanol [cytosol]. Butanol transport via proton symport (periplasm), no gene assigned.
- Catechol [periplasm] <-> Catechol [cytosol]. Catechol transport via diffusion   periplasm, no gene assigned.
- ATP [cytosol] + H2O [cytosol] + Cys-Gly [periplasm] -> ADP [cytosol] + Cys-Gly [cytosol] + H+ [cytosol] + Phosphate [cytosol]. L-Cysteinylglycine (Cys-Gly) transport via ABC system (periplasm), encoded by WP_008398941.1 and WP_008399225.1 and WP_008399226.1 and WP_008399230.1 and WP_015573408.1.
- Citrate [periplasm] + H+ [periplasm] -> Citrate [cytosol] + H+ [cytosol]. CITt kt, encoded by WP_087384112.1.
- ATP [cytosol] + H2O [cytosol] + Cu2+ [periplasm] -> ADP [cytosol] + Cu2+ [cytosol] + H+ [cytosol] + Phosphate [cytosol]. Copper transport via ABC system (periplasm) (EC 3.6.3.4), encoded by WP_008394979.1 and WP_021966906.1 and WP_087382068.1.
- ATP [cytosol] + H2O [cytosol] + L-Cysteine [periplasm] -> ADP [cytosol] + L-Cysteine [cytosol] + H+ [cytosol] + Phosphate [cytosol]. L-cysteine uptake via ABC system (periplasm) (EC 3.6.3.21), encoded by WP_008396586.1 and WP_021965501.1 and WP_087382861.1.
- Cytidine [periplasm] + H+ [periplasm] <-> Cytidine [cytosol] + H+ [cytosol]. Cytidine transport in via proton symport (periplasm), no gene assigned.
- H+ [periplasm] + D Arabinose [cytosol] -> H+ [cytosol] + D Arabinose [periplasm]. D-arabinose transport via proton antiport (periplasm), encoded by WP_087382570.1.
- GTP [cytosol] + H2O [cytosol] + Fe2+ [periplasm] -> Fe2+ [cytosol] + GDP [cytosol] + H+ [cytosol] + Phosphate [cytosol]. Iron (II) transport via ABC system (GTP) (periplasm), encoded by WP_021966592.1.
- GTP [cytosol] + H2O [cytosol] + Fe3+ [periplasm] -> Fe3+ [cytosol] + GDP [cytosol] + H+ [cytosol] + Phosphate [cytosol]. Iron (III) transport via ABC system (GTP) (periplasm), encoded by WP_021966592.1.
- Enterochelin [cytosol] + H+ [periplasm] -> H+ [cytosol] + Enterochelin [periplasm]. Enterochelin transport (secretion), encoded by WP_087383498.1.
- Fructoselysine [periplasm] + H+ [periplasm] -> Fructoselysine [cytosol] + H+ [cytosol]. Fructoselysine transport via proton symport (periplasm), no gene assigned.
- Phosphoenolpyruvate [cytosol] + D-Fructose [periplasm] -> D-Fructose 1-phosphate [cytosol] + Pyruvate [cytosol]. D-fructose transport via PEP:Pyr PTS (periplasm), no gene assigned.
- ATP [cytosol] + H2O [cytosol] + Glycerophosphoglycerol [periplasm] -> ADP [cytosol] + Glycerophosphoglycerol [cytosol] + H+ [cytosol] + Phosphate [cytosol]. Sn-glycerol-3-phosphoglycerol transport via ABC system (periplasm), no gene assigned.
- ATP [cytosol] + H2O [cytosol] + D-Galactose [periplasm] -> ADP [cytosol] + D-Galactose [cytosol] + H+ [cytosol] + Phosphate [cytosol]. D-galactose transport via ABC system (periplasm) (EC 3.6.3.17), encoded by WP_008395801.1 and WP_008395802.1 and WP_008395803.1 and WP_008395807.1.
- L-Glutamate [periplasm] + Sodium [periplasm] -> L-Glutamate [cytosol] + Sodium [cytosol]. Na+/glutamate symport (periplasm), encoded by WP_008397665.1 or WP_087381987.1.
- Glycerol [cytosol] <-> Glycerol [periplasm]. Glycerol transport via channel (periplasm), spontaneous (no gene).
- Glycine [periplasm] + Sodium [periplasm] -> Glycine [cytosol] + Sodium [cytosol]. Glycine transport in via sodium symport (periplasm), encoded by WP_008398119.1 or WP_087384594.1.
- Guanine [periplasm] + H+ [periplasm] -> Guanine [cytosol] + H+ [cytosol]. Guanine transport in via proton symport (periplasm), encoded by WP_008395547.1.
- Guanine [periplasm] <-> Guanine [cytosol]. Guanine transport via diffusion (periplasm), encoded by WP_008395547.1.
- H2O [periplasm] <-> H2O [cytosol]. H2O transport via diffusion (periplasm), spontaneous (no gene).
- ATP [cytosol] + H2O [cytosol] + L-Histidine [periplasm] -> ADP [cytosol] + H+ [cytosol] + L-Histidine [cytosol] + Phosphate [cytosol]. L-histidine transport via ABC system (periplasm) (EC 3.6.3.21), encoded by WP_008397409.1 and WP_021965501.1.
- H+ [periplasm] + Isocitrate [periplasm] <-> H+ [cytosol] + Isocitrate [cytosol]. ICITt kt, encoded by WP_087384112.1.
- ATP [cytosol] + H2O [cytosol] + Phosphatidylethanolamine (didodecanoyl, n-C12:0) [cytosol] -> ADP [cytosol] + H+ [cytosol] + Phosphate [cytosol] + Phosphatidylethanolamine (didodecanoyl, n-C12:0) [periplasm]. Phosphatidylethanolamine transport via ABC system (n-C12:0, periplasm), encoded by WP_015572852.1.
- ATP [cytosol] + H2O [cytosol] + Phosphatidylethanolamine (ditetradecanoyl, n-C14:0) [cytosol] -> ADP [cytosol] + H+ [cytosol] + Phosphate [cytosol] + Phosphatidylethanolamine (ditetradecanoyl, n-C14:0) [periplasm]. Phosphatidylethanolamine transport via ABC system (n-C14:0, periplasm), encoded by WP_015572852.1.
- ATP [cytosol] + H2O [cytosol] + Phosphatidylethanolamine (dihexadecanoyl, n-C16:0) [cytosol] -> ADP [cytosol] + H+ [cytosol] + Phosphate [cytosol] + Phosphatidylethanolamine (dihexadecanoyl, n-C16:0) [periplasm]. Phosphatidylethanolamine transport via ABC system (n-C16:0, periplasm), encoded by WP_015572852.1.
- ATP [cytosol] + H2O [cytosol] + Phosphatidylethanolamine (dihexadec-9enoyl, n-C16:1) [cytosol] -> ADP [cytosol] + H+ [cytosol] + Phosphate [cytosol] + Phosphatidylethanolamine (dihexadec-9enoyl, n-C16:1) [periplasm]. Phosphatidylethanolamine transport via ABC system (n-C16:1, periplasm), encoded by WP_015572852.1.
- ATP [cytosol] + H2O [cytosol] + Phosphatidylethanolamine (dioctadecanoyl, n-C18:0) [cytosol] -> ADP [cytosol] + H+ [cytosol] + Phosphate [cytosol] + Phosphatidylethanolamine (dioctadecanoyl, n-C18:0) [periplasm]. Phosphatidylethanolamine transport via ABC system (n-C18:0, periplasm), encoded by WP_015572852.1.
- ATP [cytosol] + H2O [cytosol] + Phosphatidylethanolamine (dioctadec-11-enoyl, n-C18:1) [cytosol] -> ADP [cytosol] + H+ [cytosol] + Phosphate [cytosol] + Phosphatidylethanolamine (dioctadec-11-enoyl, n-C18:1) [periplasm]. Phosphatidylethanolamine transport via ABC system (n-C18:1, periplasm), encoded by WP_015572852.1.
- ATP [cytosol] + H2O [cytosol] + Phosphatidylglycerol (didodecanoyl, n-C12:0) [cytosol] -> ADP [cytosol] + H+ [cytosol] + Phosphate [cytosol] + Phosphatidylglycerol (didodecanoyl, n-C12:0) [periplasm]. Phosphatidylglycerol transport via ABC system (n-C12:0, periplasm), encoded by WP_015572852.1.
- ATP [cytosol] + H2O [cytosol] + Phosphatidylglycerol (ditetradecanoyl, n-C14:0) [cytosol] -> ADP [cytosol] + H+ [cytosol] + Phosphate [cytosol] + Phosphatidylglycerol (ditetradecanoyl, n-C14:0) [periplasm]. Phosphatidylglycerol transport via ABC system (n-C14:0, periplasm), encoded by WP_015572852.1.
- ATP [cytosol] + H2O [cytosol] + Phosphatidylglycerol (dihexadecanoyl, n-C16:0) [cytosol] -> ADP [cytosol] + H+ [cytosol] + Phosphate [cytosol] + Phosphatidylglycerol (dihexadecanoyl, n-C16:0) [periplasm]. Phosphatidylglycerol transport via ABC system (n-C16:0, periplasm), encoded by WP_015572852.1.
- ATP [cytosol] + H2O [cytosol] + Phosphatidylglycerol (dioctadec-11-enoyl, n-C18:1) [cytosol] -> ADP [cytosol] + H+ [cytosol] + Phosphate [cytosol] + Phosphatidylglycerol (dioctadec-11-enoyl, n-C18:1) [periplasm]. Phosphatidylglycerol transport via ABC system (n-C18:1, periplasm), encoded by WP_015572852.1.
- ATP [cytosol] + H2O [cytosol] + Phosphatidylglycerophosphate (ditetradecanoyl, n-C14:0) [cytosol] -> ADP [cytosol] + H+ [cytosol] + Phosphate [cytosol] + Phosphatidylglycerophosphate (ditetradecanoyl, n-C14:0) [periplasm]. Phosphatidylglycerophosphate transport via ABC system (n-C14:0, periplasm), encoded by WP_015572852.1.
- ATP [cytosol] + H2O [cytosol] + Phosphatidylglycerophosphate (dihexadecanoyl, n-C16:0) [cytosol] -> ADP [cytosol] + H+ [cytosol] + Phosphate [cytosol] + Phosphatidylglycerophosphate (dihexadecanoyl, n-C16:0) [periplasm]. Phosphatidylglycerophosphate transport via ABC system (n-C16:0, periplasm), encoded by WP_015572852.1.
- ATP [cytosol] + H2O [cytosol] + Phosphatidylglycerophosphate (dioctadec-11-enoyl, n-C18:1) [cytosol] -> ADP [cytosol] + H+ [cytosol] + Phosphate [cytosol] + Phosphatidylglycerophosphate (dioctadec-11-enoyl, n-C18:1) [periplasm]. Phosphatidylglycerophosphate transport via ABC system (n-C18:1, periplasm), encoded by WP_015572852.1.
- ATP [cytosol] + H2O [cytosol] + Protoheme [cytosol] -> ADP [cytosol] + H+ [cytosol] + Phosphate [cytosol] + Protoheme [periplasm]. Protoheme transport via ABC system (periplasm) (EC 3.6.3.41), encoded by WP_008395554.1 and WP_021966131.1 and WP_087383460.1.
- H2O [cytosol] + Diphosphate [cytosol] -> 2 Phosphate [cytosol] + H+ [periplasm]. Inorganic diphosphatase (one proton translocation) (periplasm) (EC 3.6.1.1), encoded by WP_087382172.1.
- Sodium [periplasm] + L-Proline [periplasm] -> Sodium [cytosol] + L-Proline [cytosol]. Na+/Proline-L symporter (periplasm), encoded by WP_087383682.1.
- ATP [cytosol] + H2O [cytosol] + Putrescine [periplasm] -> ADP [cytosol] + H+ [cytosol] + Phosphate [cytosol] + Putrescine [cytosol]. Putrescine transport via ABC system (periplasm) (EC 3.6.3.31), encoded by WP_015572993.1.
- Ornithine [cytosol] + Putrescine [periplasm] <-> Putrescine [cytosol] + Ornithine [periplasm]. Putrescine/ornithine antiporter (periplasm), no gene assigned.
- Pyridoxamine [periplasm] -> Pyridoxamine [cytosol]. Pyridoxamine import, no gene assigned.
- ATP [cytosol] + H2O [cytosol] + D-Ribose [periplasm] -> ADP [cytosol] + H+ [cytosol] + Phosphate [cytosol] + D-Ribose [cytosol]. D-ribose transport via ABC system (periplasm) (EC 3.6.3.17), encoded by WP_087382712.1 or (WP_008395802.1 and WP_008395803.1 and WP_008395807.1) or (WP_008395801.1 and WP_008395802.1 and WP_008395803.1 and WP_008395807.1).
- Sodium [periplasm] + L-Serine [periplasm] -> Sodium [cytosol] + L-Serine [cytosol]. L-serine via sodium symport (periplasm), encoded by WP_087382034.1.
- Sodium [periplasm] + L-Threonine [periplasm] -> Sodium [cytosol] + L-Threonine [cytosol]. L-threonine  via sodium symport (periplasm), encoded by WP_087382034.1.
- H+ [periplasm] + Uracil [periplasm] -> H+ [cytosol] + Uracil [cytosol]. Uracil transport in via proton symport (periplasm), encoded by WP_008398697.1.
- H+ [periplasm] + Uridine [periplasm] <-> H+ [cytosol] + Uridine [cytosol]. Uridine transport in via proton symport (periplasm), no gene assigned.
- H+ [periplasm] + Xanthine [periplasm] -> H+ [cytosol] + Xanthine [cytosol]. Xanthine transport in via proton symport (periplasm), encoded by WP_008395547.1.
- H+ [periplasm] + L-Xylulose [periplasm] -> H+ [cytosol] + L-Xylulose [cytosol]. L-xylulose transport in via proton symport (periplasm), encoded by (WP_008394829.1 and WP_008399038.1 and WP_087382268.1) or (WP_008397778.1 and WP_008399038.1 and WP_087382268.1) or (WP_008399038.1 and WP_087382268.1 and WP_087385242.1).
- ATP [cytosol] + H2O [cytosol] + L-Arginine [periplasm] -> ADP [cytosol] + L-Arginine [cytosol] + H+ [cytosol] + Phosphate [cytosol]. L-arginine transport via ABC system (periplasm) (EC 3.6.3.21), encoded by WP_008397409.1 and WP_021965501.1.
- L-Arginine [cytosol] + H+ [periplasm] -> H+ [cytosol] + L-Arginine [periplasm]. L-arginine transport out via proton antiport (cytoplasm to periplasm), encoded by WP_008395048.1.
- H+ [periplasm] + Arsenate [periplasm] <-> Arsenate [cytosol] + H+ [cytosol]. Arsenate reversible transport via symport (periplasm), encoded by WP_087383483.1.
- Arsenate [cytosol] + Sodium [periplasm] -> Sodium [cytosol] + Arsenate [periplasm]. Arsenate transporter via sodium antiport (periplasm), no gene assigned.
- ATP [cytosol] + Reduced glutathione [cytosol] + H2O [cytosol] -> ADP [cytosol] + H+ [cytosol] + Phosphate [cytosol] + Reduced glutathione [periplasm]. Glutathione export via ABC system (cytoplasm to periplasm), no gene assigned.
- ATP [cytosol] + H2O [cytosol] + Reduced glutathione [periplasm] -> ADP [cytosol] + Reduced glutathione [cytosol] + H+ [cytosol] + Phosphate [cytosol]. Reduced glutathione via ABC system (periplasm), encoded by (WP_008398244.1 and WP_008398246.1 and WP_015573431.1 and WP_087381867.1) or (WP_008398244.1 and WP_008398246.1 and WP_087381867.1 and WP_087382910.1).
- H+ [cytosol] + Indole [cytosol] -> H+ [periplasm] + Indole [periplasm]. Indole transport via proton symport, irreversible (periplasm), encoded by WP_008396601.1.
- H+ [periplasm] + Indole [periplasm] <-> H+ [cytosol] + Indole [cytosol]. Indole transport via proton symport, reversible (periplasm), no gene assigned.
- ATP [cytosol] + H2O [cytosol] + L-Lysine [periplasm] -> ADP [cytosol] + H+ [cytosol] + L-Lysine [cytosol] + Phosphate [cytosol]. L-lysine transport via ABC system (periplasm) (EC 3.6.3.21), encoded by WP_008397409.1 and WP_021965501.1.
- L-Lysine [cytosol] + H+ [periplasm] -> H+ [cytosol] + L-Lysine [periplasm]. L-lysine transport out via proton antiport (cytoplasm to periplasm), encoded by WP_008395048.1.

Genes: WP_008396465.1, WP_008398382.1, WP_087384503.1, WP_008395547.1, WP_008397462.1, WP_008398119.1, WP_087384594.1, WP_008397409.1, WP_021965501.1, WP_008395048.1, WP_087383483.1, WP_008398941.1, WP_008399225.1, WP_008399226.1, WP_008399230.1, WP_015573408.1, WP_087384112.1, WP_008394979.1, WP_021966906.1, WP_087382068.1, WP_008396586.1, WP_087382861.1, WP_087382570.1, WP_021966592.1, WP_087383498.1, WP_008395801.1, WP_008395802.1, WP_008395803.1, WP_008395807.1, WP_008397665.1, WP_087381987.1, WP_008398244.1, WP_008398246.1, WP_015573431.1, WP_087381867.1, WP_087382910.1, WP_008396601.1, WP_015572852.1, WP_008395554.1, WP_021966131.1, WP_087383460.1, WP_087382172.1, WP_087383682.1, WP_015572993.1, WP_087382712.1, WP_087382034.1, WP_008398697.1, WP_008394829.1, WP_008399038.1, WP_087382268.1, WP_008397778.1, WP_087385242.1

Subsystem: Transport, Inner Membrane